Phytohormone action > strigolactone > biosynthesis > carotenoid cleavage dioxygenase (CCD8)
Populus trichocarpa, MapMan bin assignment (PLAZA 5.0)

Identifier: 11.9.1.3
Parent bin: Phytohormone action > strigolactone > biosynthesis

Genes assigned to this bin (2):
- LOC7462922 (carotenoid cleavage dioxygenase 8 homolog B, chloroplastic)
- LOC7470743 (carotenoid cleavage dioxygenase 8 homolog B, chloroplastic)
